DAG1 glycosylations

Organism: Plasmodium falciparum
Source: Reactome R-PFA-8931838; GO: protein O-linked glycosylation (GO:0006493)

Inferred computationally, by protein orthology, from the curated human pathway; names of forms and residue numbers follow that pathway's proteins.

Parent pathway: O-linked glycosylation
Contains the pathways:
- Matriglycan biosynthesis on DAG1

PMID: 30643095, 24786756, 22549772, 23329833, 24318691, 25381372, 23776380

Genes (sub-pathways included) (1): PF3D7_0505300